# Zfp113
Organism: Rattus norvegicus (translated from human by orthology)
Identifier: A0A8I6GH34

Regulation collected from pathway and interaction resources:
1. Binding partners, no direction known: Traf4 [HuRI, IntAct; PMID 25416956, 32296183]; Zfp212 [Lit-BM-17, SPIKE; PMID 18255255]